# Protein homeostasis > proteolysis > metallopeptidase activities > M48 families > zinc metalloprotease (OMA1)

Organism: Sorghum bicolor
Source: MapMan bin assignment (PLAZA 5.0)

Genes assigned to this bin (1):
- LOC8068616 (mitochondrial metalloendopeptidase OMA1)

Identifier: 19.4.5.5.3
Parent bin: Protein homeostasis > proteolysis > metallopeptidase activities > M48 families
